A KEGG organism pathway
Organism: Hydractinia symbiolongicarpus (Eukaryotes > Animals > other Eumetazoa > Cnidarians)
Projected from a reference pathway through KEGG orthologs, so not all of it need apply to this organism.

Genes
  130634344: proteasome subunit alpha type-1-like [K02725; EC 3.4.25.1]
  130621682: proteasome subunit alpha type-2-like [K02726; EC 3.4.25.1]
  130656859: proteasome subunit alpha type-3-like [K02727; EC 3.4.25.1]
  130633606: proteasome subunit alpha type-4-like [K02728; EC 3.4.25.1]
  130625947: proteasome subunit alpha type-5-like [K02729; EC 3.4.25.1]
  130656840: proteasome subunit alpha type-6-like [K02730; EC 3.4.25.1]
  130613822: proteasome subunit alpha type-7-like [K02731; EC 3.4.25.1]
  130641265: proteasome subunit beta type-1-B-like [K02732; EC 3.4.25.1]
  130654268: proteasome subunit beta type-2-like [K02734; EC 3.4.25.1]
  130622394: proteasome subunit beta type-3-like [K02735; EC 3.4.25.1]
  130657178: proteasome subunit beta type-4-like [K02736; EC 3.4.25.1]
  130641465: proteasome subunit beta type-6-like [K02738; EC 3.4.25.1]
  130612197: proteasome subunit beta type-7-like [K02739; EC 3.4.25.1]
  130614080: proteasome subunit beta type-5-like [K02740; EC 3.4.25.1]
  130628897: 26S proteasome regulatory subunit N1 [K03028]
  130644902: 26S proteasome regulatory subunit N10 [K03029]
  130647926: 26S proteasome regulatory subunit N11 [K03030]
  130657055: 26S proteasome regulatory subunit N12 [K03031]
  130635702: 26S proteasome regulatory subunit N2 [K03032]
  130621433: 26S proteasome regulatory subunit N3 [K03033]
  130649048: 26S proteasome regulatory subunit N5 [K03035]
  130621958: 26S proteasome regulatory subunit N6 [K03036]
  130625736: 26S proteasome regulatory subunit N7 [K03037]
  130641680: 26S proteasome regulatory subunit N8 [K03038]
  130653797: 26S proteasome regulatory subunit N9 [K03039]
  130641421: 26S proteasome regulatory subunit T1 [K03061]
  130656819: 26S proteasome regulatory subunit T2 [K03062]
  130636387: 26S proteasome regulatory subunit T3 [K03063]
  130636241: 26S proteasome regulatory subunit T4 [K03064]
  130633510: 26S proteasome regulatory subunit T5 [K03065]
  130622209: 26S proteasome regulatory subunit T6 [K03066]
  130646988: 26S proteasome regulatory subunit N13 [K06691]
  130635656: 26S proteasome regulatory subunit N4 [K06693]
  130621757: proteasome activator subunit 3 (PA28 gamma) [K06698]
  130641780: proteasome activator subunit 4 [K06699]
  130622277: 26S proteasome complex subunit SEM1-like [K10881]
  130655953: proteasome maturation protein [K11599]

Name of this pathway: Proteasome - Hydractinia symbiolongicarpus
KEGG pathway hsy03050
Class: Genetic Information Processing > Folding, sorting and degradation
